One subsystem of EMBL GEMs Paenibacillus taiwanensis DSM 18679, a genome-scale metabolic model of Paenibacillus taiwanensis DSM 18679: 12 reactions and 8 genes.
The model file names no subsystems; reactions are grouped by the subsystem or pathway that their identifiers have in BiGG, VMH, KEGG or MetaCyc, so a group may be only a fragment of its pathway.

1. Alkaline phosphatase  Dihydroneopterin, EC 3.1.3.1
   2-Amino-4-hydroxy-6-(erythro-1,2,3-trihydroxypropyl)dihydropteridine triphosphate + 3 H2O => Dihydroneopterin + 2 H+ + 3 Phosphate  (cytosol)
   Genes: WP_028546008.1

2. Glycolaldehyde dehydrogenase, EC 1.2.1.21
   Glycolaldehyde + H2O + Nicotinamide adenine dinucleotide => Glycolate + 2 H+ + Nicotinamide adenine dinucleotide - reduced  (cytosol)

3. 2-amino-4-hydroxy-6-hydroxymethyldihydropteridine diphosphokinase
   ATP + 2 Amino 4 hydroxy 6 hydroxymethyl 7 8 dihydropteridine => AMP + H+ + 2 Amino 4 hydroxy 6 hydroxymethyl 7 8 dihydropteridine diphosphate  (cytosol)
   Genes: WP_028543415.1

4. Dihydropteroate synthase, EC 2.5.1.15
   4-Aminobenzoate + 2 Amino 4 hydroxy 6 hydroxymethyl 7 8 dihydropteridine diphosphate => Dihydropteroate + Diphosphate  (cytosol)
   Genes: WP_028543417.1

5. Formyltetrahydrofolate deformylase, EC 3.5.1.10
   10-Formyltetrahydrofolate + H2O => Formate + H+ + 5,6,7,8-Tetrahydrofolate  (cytosol)
   Genes: WP_051287241.1

6. Formate-tetrahydrofolate ligase, EC 6.3.4.3
   ATP + Formate + 5,6,7,8-Tetrahydrofolate => 10-Formyltetrahydrofolate + ADP + Phosphate  (cytosol)
   Genes: WP_028547188.1

7. Methenyltetrahydrofolate cyclohydrolase, EC 3.5.4.9
   H2O + 5,10-Methenyltetrahydrofolate <=> 10-Formyltetrahydrofolate + H+  (cytosol)
   Genes: WP_028544150.1 or WP_028547188.1

8. Glycine Cleavage System, EC 2.1.2.10
   Glycine + Nicotinamide adenine dinucleotide + 5,6,7,8-Tetrahydrofolate => CO2 + 5,10-Methylenetetrahydrofolate + Nicotinamide adenine dinucleotide - reduced + Ammonium  (cytosol)
   Genes: WP_028545296.1

9. Methylenetetrahydrofolate dehydrogenase (NADP), EC 1.5.1.5
   5,10-Methylenetetrahydrofolate + Nicotinamide adenine dinucleotide phosphate <=> 5,10-Methenyltetrahydrofolate + Nicotinamide adenine dinucleotide phosphate - reduced  (cytosol)
   Genes: WP_028544150.1

10. Tetrahydrofolate aminomethyltransferase, EC 2.1.2.10
   H2O + 5,10-Methenyltetrahydrofolate => 5-Formyltetrahydrofolate + H+  (cytosol)

11. 5-Formyltetrahydrofolate, EC 2.1.2.5
   5-Formyltetrahydrofolate + L-Glutamate + H+ => 5,6,7,8-Tetrahydrofolate + N-Formyl-L-glutamate  (cytosol)

12. 5 10 methylenetetrahydrofolatereductase  NADPH, EC 1.5.1.20
   2 H+ + 5,10-Methylenetetrahydrofolate + Nicotinamide adenine dinucleotide phosphate - reduced => 5-Methyltetrahydrofolate + Nicotinamide adenine dinucleotide phosphate  (cytosol)
   Genes: WP_036696907.1

Genes: WP_028546008.1, WP_028543417.1, WP_051287241.1, WP_028547188.1, WP_028545296.1, WP_028543415.1, WP_028544150.1, WP_036696907.1

Subsystem: Folate Metabolism